Glycine and Serine Metabolism in Leeuwenhoekiella marinoflava DSM 3653
Subsystem of EMBL GEMs Leeuwenhoekiella marinoflava DSM 3653, a genome-scale metabolic model of Leeuwenhoekiella marinoflava DSM 3653. It holds 8 reactions and 10 genes.
The model file names no subsystems; reactions are grouped by the subsystem or pathway that their identifiers have in BiGG, VMH, KEGG or MetaCyc, so a group may be only a fragment of its pathway.

1. D-serine dehydrogenase (DSERDHr)
   Nicotinamide adenine dinucleotide phosphate + D-Serine <=> 2-Aminomalonate semialdehyde + H+ + Nicotinamide adenine dinucleotide phosphate - reduced  (cytosol)
   Genes: WP_073095978.1

2. L-serine dehydrogenase (LSERDHr), EC 1.1.1.276
   Nicotinamide adenine dinucleotide phosphate + L-Serine <=> 2-Aminomalonate semialdehyde + H+ + Nicotinamide adenine dinucleotide phosphate - reduced  (cytosol)
   Genes: WP_073095978.1

3. Glycine hydroxymethyltransferase, reversible (GHMT2r), EC 2.1.2.1
   L-Serine + 5,6,7,8-Tetrahydrofolate <=> Glycine + H2O + 5,10-Methylenetetrahydrofolate  (cytosol)
   Genes: WP_073099702.1

4. Glycine C-acetyltransferase (GLYAT), EC 2.3.1.37
   Acetyl-CoA + Glycine <=> L-2-Amino-3-oxobutanoate + Coenzyme A  (cytosol)
   Genes: WP_073096178.1 or WP_073099685.1 or WP_073099695.1

5. Glycerate kinase (GLYCK2), EC 2.7.1.31
   ATP + (R)-Glycerate => D-Glycerate 2-phosphate + ADP + H+  (cytosol)
   Genes: WP_083558046.1

6. Phosphoglycerate dehydrogenase (PGCD), EC 1.1.1.95
   3-Phospho-D-glycerate + Nicotinamide adenine dinucleotide => 3-Phosphohydroxypyruvate + H+ + Nicotinamide adenine dinucleotide - reduced  (cytosol)
   Genes: WP_073096664.1 or WP_073101126.1

7. Phosphoserine transaminase (PSERT), EC 2.6.1.52
   3-Phosphohydroxypyruvate + L-Glutamate => 2-Oxoglutarate + O-Phospho-L-serine  (cytosol)
   Genes: WP_073096667.1

8. L-serine deaminase (SERD_L), EC 4.3.1.19
   L-Serine => Ammonium + Pyruvate  (cytosol)
   Genes: WP_073096818.1

Genes: WP_073095978.1, WP_073099702.1, WP_073096178.1, WP_073099685.1, WP_073099695.1, WP_083558046.1, WP_073096664.1, WP_073101126.1, WP_073096667.1, WP_073096818.1